L-phenylalanine biosynthesis in Sphingopyxis witflariensis

Class: Amino-acid biosynthesis. Proteins placed by automatic annotation (unreviewed entries).

Sub-pathway: phenylpyruvate from prephenate
Step 1 of 1: prephenate dehydratase (EC 4.2.1.51). Genes: CDQ91_19670 (A0A246JF10)
  prephenate + H(+) = 3-phenylpyruvate + CO2 + H2O [RHEA:21648]
